One subsystem of EMBL GEMs Lentzea kentuckyensis NRRL B 24416, a genome-scale metabolic model of Lentzea kentuckyensis NRRL B 24416: 21 reactions and 30 genes.
The model file names no subsystems; reactions are grouped by the subsystem or pathway that their identifiers have in BiGG, VMH, KEGG or MetaCyc, so a group may be only a fragment of its pathway.

reaction | equation | compartment | EC | gene rule | PMID
Adenylosuccinate synthase | L-Aspartate + GTP + IMP → N6-(1,2-Dicarboxyethyl)-AMP + GDP + 2 H+ + Phosphate | cytosol | 6.3.4.4 | WP_086661318.1 | -
Adenylsuccinate lyase | N6-(1,2-Dicarboxyethyl)-AMP ⇌ AMP + Fumarate | cytosol | 4.3.2.2 | WP_086661293.1 or WP_086661481.1 | -
Adenylosuccinate lyase | (S)-2-[5-Amino-1-(5-phospho-D-ribosyl)imidazole-4-carboxamido]succinate ⇌ 5-Amino-1-(5-Phospho-D-ribosyl)imidazole-4-carboxamide + Fumarate | cytosol | 4.3.2.2 | WP_086661293.1 or WP_086661481.1 | -
Phosphoribosylaminoimidazolecarboxamide formyltransferase | 10-Formyltetrahydrofolate + 5-Amino-1-(5-Phospho-D-ribosyl)imidazole-4-carboxamide ⇌ 5-Formamido-1-(5-phospho-D-ribosyl)imidazole-4-carboxamide + 5,6,7,8-Tetrahydrofolate | cytosol | 2.1.2.3 | WP_086661480.1 or WP_086661483.1 or WP_086663857.1 | -
IMP cyclohydrolase | H2O + IMP ⇌ 5-Formamido-1-(5-phospho-D-ribosyl)imidazole-4-carboxamide | cytosol | 3.5.4.10 | WP_086661480.1 or WP_086661483.1 or WP_086663857.1 | -
Phosphoribosylglycinamide formyltransferase | 10-Formyltetrahydrofolate + N1-(5-Phospho-D-ribosyl)glycinamide ⇌ N2-Formyl-N1-(5-phospho-D-ribosyl)glycinamide + H+ + 5,6,7,8-Tetrahydrofolate | cytosol | 2.1.2.2 | WP_086663858.1 | -
Phosphoribosylformylglycinamidine synthase | ATP + N2-Formyl-N1-(5-phospho-D-ribosyl)glycinamide + L-Glutamine + H2O → ADP + 2-(Formamido)-N1-(5-phospho-D-ribosyl)acetamidine + L-Glutamate + H+ + Phosphate | cytosol | 6.3.5.3 | WP_086665457.1 or (WP_086661284.1 and WP_086661285.1) | -
Phosphoribosylaminoimidazole synthase | ATP + 2-(Formamido)-N1-(5-phospho-D-ribosyl)acetamidine → ADP + 5-amino-1-(5-phospho-D-ribosyl)imidazole + 2 H+ + Phosphate | cytosol | 6.3.3.1 | WP_086665555.1 | -
Aspartate carbamoyltransferase | L-Aspartate + Carbamoyl phosphate → N-Carbamoyl-L-aspartate + H+ + Phosphate | cytosol | 2.1.3.2 | WP_086661795.1 | -
Dihydroorotase | (S)-Dihydroorotate + H2O ⇌ N-Carbamoyl-L-aspartate + H+ | cytosol | 3.5.2.3 | WP_086661796.1 or WP_086663977.1 | -
CTP synthase (glutamine) | ATP + L-Glutamine + H2O + UTP → ADP + CTP + L-Glutamate + 2 H+ + Phosphate | cytosol | 6.3.4.2 | WP_086662979.1 | -
Dihydoorotic acid dehydrogenase (quinone8) | (S)-Dihydroorotate + Ubiquinone-8 → Orotate + Ubiquinol-8 | cytosol | - | WP_086665776.1 | -
Orotate phosphoribosyltransferase | Orotidine 5'-phosphate + Diphosphate ⇌ Orotate + 5-Phospho-alpha-D-ribose 1-diphosphate | cytosol | 2.4.2.10 | WP_086661344.1 | -
Glutamine phosphoribosyldiphosphate amidotransferase | L-Glutamine + H2O + 5-Phospho-alpha-D-ribose 1-diphosphate → L-Glutamate + Diphosphate + 5-Phospho-beta-D-ribosylamine | cytosol | 2.4.2.14 | WP_086665556.1 or WP_086666736.1 | -
Phosphoribosylglycinamide synthase | ATP + Glycine + 5-Phospho-beta-D-ribosylamine ⇌ ADP + N1-(5-Phospho-D-ribosyl)glycinamide + H+ + Phosphate | cytosol | 6.3.4.13 | WP_086661310.1 | -
Dihydroorotic acid (menaquinone-8) | (S)-Dihydroorotate + Menaquinone 8 → Menaquinol 8 + Orotate | cytosol | - | WP_086665776.1 | -
Dihydoorotic acid dehydrogenase  irreversible | (S)-Dihydroorotate + O2 → Hydrogen peroxide + Orotate | cytosol | 1.3.99.11 | WP_086665776.1 | -
IMP dehydrogenase | H2O + IMP + NAD+ → H+ + NADH + Xanthosine 5'-phosphate | cytosol | 1.1.1.205 | WP_086664212.1 or WP_086664513.1 or (WP_086662826.1 and WP_086663884.1 and WP_086663885.1) | -
GMP synthase | ATP + L-Glutamine + H2O + Xanthosine 5'-phosphate → AMP + L-Glutamate + GMP + 2 H+ + Diphosphate | cytosol | 6.3.5.2 | WP_086663877.1 or WP_086666900.1 | -
Orotidine-5'-phosphate decarboxylase | H+ + Orotidine 5'-phosphate → CO2 + UMP | cytosol | 4.1.1.23 | WP_086661799.1 | -
Phosphoribosylaminoimidazolesuccinocarboxamide synthase | 5-amino-1-(5-phospho-D-ribosyl)imidazole-4-carboxylate + L-Aspartate + ATP → (S)-2-[5-Amino-1-(5-phospho-D-ribosyl)imidazole-4-carboxamido]succinate + ADP + H+ + Phosphate | cytosol | 6.3.2.6 | WP_086661290.1 or WP_086661477.1 | -

Genes: WP_086661293.1, WP_086661481.1, WP_086661318.1, WP_086661480.1, WP_086661483.1, WP_086663857.1, WP_086661795.1, WP_086662979.1, WP_086665776.1, WP_086661796.1, WP_086663977.1, WP_086663858.1, WP_086665556.1, WP_086666736.1, WP_086663877.1, WP_086666900.1, WP_086664212.1, WP_086664513.1, WP_086662826.1, WP_086663884.1, WP_086663885.1, WP_086661799.1, WP_086661344.1, WP_086661310.1, WP_086665555.1, WP_086661290.1, WP_086661477.1, WP_086665457.1, WP_086661284.1, WP_086661285.1

Subsystem: Purine and Pyrimidine Biosynthesis